SRR22360834_bin.10 (ParkinsonLab/Chicken_microbiome): hypotaurine degradation
Organism: Candidatus Heritagella intestinalis
25 reactions and 1 gene.

1. 2,5-dioxopentanoate:NADP+ 5-oxidoreductase (rxn00196_c0), EC 1.2.1.3, 1.1.1.70
   H2O + NADP + 2,5-Dioxopentanoate <=> 2 H+ + NADPH + 2-Oxoglutarate  (cytosol)
   Genes: k141_61398_3938_2703
   KEGG R00264; MetaNetX MNXR106443

2. Acetaldehyde:NAD+ oxidoreductase (rxn00506_c0), EC 1.2.1.3, 1.1.1.70
   H2O + NAD + Acetaldehyde => 2 H+ + Acetate + NADH  (cytosol)
   Genes: k141_61398_3938_2703
   KEGG R00710; MetaNetX MNXR95749

3. 3-aminopropanal:NAD+ oxidoreductase (rxn00653_c0), EC 1.2.1.3, 1.1.1.70
   2 H+ + NADH + beta-Alanine <=> H2O + NAD + 3-Aminopropanal  (cytosol)
   Genes: k141_61398_3938_2703
   KEGG R00904; MetaNetX MNXR95748

4. D-Glyceraldehyde:NAD+ oxidoreductase (rxn01286_c0), EC 1.2.1.3, 1.1.1.70
   H2O + NAD + D-Glyceraldehyde => 2 H+ + NADH + Glycerate  (cytosol)
   Genes: k141_61398_3938_2703
   KEGG R01752; MetaNetX MNXR100310

5. 4-Aminobutyraldehyde:NAD+ oxidoreductase (rxn01459_c0), EC 1.2.1.3, 1.1.1.70
   H2O + NADP + 4-Aminobutanal => 2 H+ + NADPH + GABA  (cytosol)
   Genes: k141_61398_3938_2703
   KEGG R01986; MetaNetX MNXR94991

6. 4-aminobutanal:NAD+ 1-oxidoreductase (rxn01851_c0), EC 1.2.1.3, 1.1.1.70
   H2O + NAD + 4-Aminobutanal => 2 H+ + NADH + GABA  (cytosol)
   Genes: k141_61398_3938_2703
   KEGG R02549; MetaNetX MNXR95191

7. Indole-3-acetaldehyde:NAD+ oxidoreductase (rxn01937_c0), EC 1.2.1.3, 1.1.1.70
   H2O + NAD + Indoleacetaldehyde <=> 2 H+ + NADH + Indoleacetate  (cytosol)
   Genes: k141_61398_3938_2703
   KEGG R02678; MetaNetX MNXR95744

8. 2-Propyn-1-al:NAD+ oxidoreductase (rxn02106_c0), EC 1.2.1.3, 1.1.1.70
   H2O + NAD + 2-Propyn-1-al <=> 2 H+ + NADH + Propynoate  (cytosol)
   Genes: k141_61398_3938_2703
   KEGG R02940; MetaNetX MNXR107839

9. D-Glucuronolactone:NAD+ oxidoreductase (rxn02122_c0), EC 1.2.1.3, 1.1.1.70
   2 H2O + NAD + Glucurone => 3 H+ + NADH + D-Glucarate  (cytosol)
   Genes: k141_61398_3938_2703
   KEGG R02957; MetaNetX MNXR95753

10. 4-Trimethylammoniobutanal:NAD+ 1-oxidoreductase (rxn02350_c0), EC 1.2.1.3, 1.1.1.70
   H2O + NAD + 4-Trimethylammoniobutanal <=> 2 H+ + NADH + gamma-butyrobetaine  (cytosol)
   Genes: k141_61398_3938_2703
   KEGG R03283; MetaNetX MNXR108074

11. 3,4-Dihydroxyphenylacetaldehyde:NAD+ oxidoreductase (rxn02364_c0), EC 1.2.1.3, 1.1.1.70
   H2O + NAD + Protocatechuatealdehyde <=> 2 H+ + NADH + Homoprotocatechuate  (cytosol)
   Genes: k141_61398_3938_2703
   KEGG R03300; MetaNetX MNXR94831

12. (S)-Methylmalonate semialdehyde:NAD+ oxidoreductase (rxn02729_c0), EC 1.2.1.3, 1.1.1.70
   H2O + NAD + 3-Oxo-2-methylpropanoate <=> 2 H+ + NADH + Methylmalonate  (cytosol)
   Genes: k141_61398_3938_2703

13. Imidazole acetaldehyde:NAD+ oxidoreductase (rxn02853_c0), EC 1.2.1.3, 1.1.1.70
   H2O + NAD + Imidazole acetaldehyde <=> 2 H+ + NADH + 4-Imidazoleacetate  (cytosol)
   Genes: k141_61398_3938_2703
   KEGG R04065; MetaNetX MNXR95745

14. 3alpha,7alpha-Dihydroxy-5beta-cholestan-26-al:NAD+ oxidoreductase (rxn03106_c0), EC 1.2.1.3, 1.1.1.70
   H2O + NAD + 3alpha,7alpha-Dihydroxy-5beta-cholestan-26-al <=> 2 H+ + NADH + 3alpha,7alpha-Dihydroxy-5beta-cholestanate  (cytosol)
   Genes: k141_61398_3938_2703
   KEGG R04506; MetaNetX MNXR108934

15. 3,4-Dihydroxymandelaldehyde:NAD+ oxidoreductase (rxn03335_c0), EC 1.2.1.3, 1.1.1.70
   H2O + NAD + 3,4-Dihydroxymandelaldehyde <=> 2 H+ + NADH + Dihydroxymandelic acid  (cytosol)
   Genes: k141_61398_3938_2703
   KEGG R04882; MetaNetX MNXR109188

16. 3-Methoxy-4-hydroxyphenylglycolaldehyde:NAD+ oxidoreductase (rxn03343_c0), EC 1.2.1.3, 1.1.1.70
   H2O + NAD + 3-Methoxy-4-hydroxyphenylglycolaldehyde <=> 2 H+ + NADH + Vanillylmandelic acid  (cytosol)
   Genes: k141_61398_3938_2703
   KEGG R04891; MetaNetX MNXR109196

17. 5-Hydroxyindoleacetaldehyde:NAD+ oxidoreductase (rxn03354_c0), EC 1.2.1.3, 1.1.1.70
   H2O + NAD + 5-Hydroxyindoleacetaldehyde <=> 2 H+ + NADH + 5-Hydroxyindoleacetate  (cytosol)
   Genes: k141_61398_3938_2703
   KEGG R04903; MetaNetX MNXR109205

18. N4-Acetylaminobutanal:NAD+ oxidoreductase (rxn03423_c0), EC 1.2.1.3, 1.1.1.70
   H2O + NAD + N4-Acetylaminobutanal <=> 2 H+ + NADH + 4-Acetamidobutanoate  (cytosol)
   Genes: k141_61398_3938_2703
   KEGG R05050; MetaNetX MNXR101805

19. Chloroacetaldehyde:NAD+ oxidoreductase (rxn03598_c0), EC 1.2.1.3, 1.1.1.70
   H2O + NAD + 2-Chloroethanal <=> 2 H+ + NADH + Chloroacetic acid  (cytosol)
   Genes: k141_61398_3938_2703
   KEGG R05286; MetaNetX MNXR109457

20. Aldehyde:NAD+ oxidoreductase (rxn04234_c0), EC 1.2.1.3, 1.1.1.70
   H2O + NAD + Perillaldehyde <=> 2 H+ + NADH + Perillic acid  (cytosol)
   Genes: k141_61398_3938_2703
   KEGG R06366; MetaNetX MNXR110183

21. 1-octanal dehydrogenase (NAD+) (rxn09975_c0), EC 1.2.1.3, 1.1.1.70
   H2O + NAD + octanal <=> 2 H+ + NADH + octanoate  (cytosol)
   Genes: k141_61398_3938_2703
   MetaNetX MNXR95760

22. fatty aldehyde dehydrogenase (rxn19124_c0), EC 1.2.1.3, 1.1.1.70
   H2O + NAD + 1-Octanal <=> 2 H+ + NADH + octanoate  (cytosol)
   Genes: k141_61398_3938_2703

23. aldehyde dehydrogenase, putative / antiquitin, putative (rxn31363_c0), EC 1.2.1.3, 1.1.1.70
   H2O + NADP + Acetaldehyde => 2 H+ + NADPH + Acetate  (cytosol)
   Genes: k141_61398_3938_2703

24. 3-Butyn-1-al:NAD+ oxidoreductase (rxn33160_c0), EC 1.2.1.3, 1.1.1.70
   H2O + NAD + 3-Butyn-1-al <=> 2 H+ + NADH + 3-Butynoate  (cytosol)
   Genes: k141_61398_3938_2703

25. ALDEHYDE DEHYDROGENASE (rxn38862_c0), EC 1.2.1.3, 1.1.1.70
   H2O + NAD + 2-Oxopropanal => 2 H+ + Pyruvate + NADH  (cytosol)
   Genes: k141_61398_3938_2703